Organism: Corynebacterium doosanense CAU 212 = DSM 45436. Proteins placed by automatic annotation (unreviewed entries).

Member: trehalose-phosphatase (EC 3.1.3.12). Genes: CDOO_11480 (A0A097II64)
  alpha,alpha-trehalose 6-phosphate + H2O = alpha,alpha-trehalose + phosphate [RHEA:23420]
Other members. Genes: CDOO_09275 (A0A097IH50)

Pathway: trehalose biosynthesis (glycan biosynthesis) in Corynebacterium doosanense CAU 212 = DSM 45436.
